Alternate Carbon Metabolism in Bacillus beveridgei MLTeJB
Subsystem of EMBL GEMs Bacillus beveridgei MLTeJB, a genome-scale metabolic model of Bacillus beveridgei MLTeJB. It holds 77 reactions and 63 genes.
The model file names no subsystems; reactions are grouped by the subsystem or pathway that their identifiers have in BiGG, VMH, KEGG or MetaCyc, so a group may be only a fragment of its pathway.

reaction | equation | compartment | EC | gene rule | PMID
12PPDt: S-Propane-1,2-diol facilitated transport | (S)-Propane-1,2-diol [extracellular space] <=> (S)-Propane-1,2-diol [cytosol] | several | - | - | -
LCARS: Lacaldehyde reductase (S-propane-1,2-diol forming) | H+ + L-Lactaldehyde + NADH <=> (S)-Propane-1,2-diol + NAD+ | cytosol | 1.1.1.77 | WP_069366392.1 | -
2DGLCNRx: 2-dehydro-D-gluconate reductase (NADH) | H+ + NADH + 2-Dehydro-D-gluconate => D-Gluconate + NAD+ | cytosol | - | WP_069364153.1 | -
5DGLCNR: 5-dehydro-D-gluconate reductase | 5-Dehydro-D-gluconate + H+ + NADPH <=> D-Gluconate + NADP+ | cytosol | 1.1.1.69 | WP_069364785.1 | -
2DGLCNRy: 2-dehydro-D-gluconate reductase (NADPH) | H+ + NADPH + 2-Dehydro-D-gluconate => D-Gluconate + NADP+ | cytosol | 1.1.1.215 | WP_069364153.1 | -
2HH24DDH1: 2hh24dd hydratase | H2O + 2-Hydroxyhepta-2-4-dienedioate => 2,4-Dihydroxyhept-2-enedioate | cytosol | - | - | -
DHEDAA: 2,4-dihydroxyhept-2-ene-1,7-dioic acid aldolase | 2,4-Dihydroxyhept-2-enedioate => Pyruvate + Succinic semialdehyde | cytosol | 4.1.2.52 | WP_069365516.1 | -
AB6PGH: Arbutin 6-phosphate glucohydrolase | Arbutin 6-phosphate + H2O => D-Glucose 6-phosphate + Hydroquinone | cytosol | 3.2.1.86 | WP_069366235.1 | -
PGMT: Phosphoglucomutase | D-Glucose 1-phosphate <=> D-Glucose 6-phosphate | cytosol | 5.4.2.5 | WP_069366781.1 | -
ACM6PH: N-acetylmuramate 6-phosphate hydrolase | N-acetylmuramate 6-phosphate + H2O => N-Acetyl-D-glucosamine 6-phosphate + D-Lactate | cytosol | 4.2.1.126 | WP_069366371.1 | -
AGDC: N-acetylglucosamine-6-phosphate deacetylase | N-Acetyl-D-glucosamine 6-phosphate + H2O => Acetate + D-Glucosamine 6-phosphate | cytosol | 3.5.1.25 | WP_084007442.1 | -
G6PDA: Glucosamine-6-phosphate deaminase | D-Glucosamine 6-phosphate + H2O => D-Fructose 6-phosphate + Ammonium | cytosol | 3.5.99.6 | WP_069366380.1 | -
F6PP: D-fructose 6-phosphate phosphatase | D-Fructose 6-phosphate + H2O => D-Fructose + Phosphate | cytosol | - | WP_069363913.1 | -
HEX7: Hexokinase (D-fructose:ATP) | ATP + D-Fructose => ADP + D-Fructose 6-phosphate + H+ | cytosol | 2.7.1.4 | WP_069363668.1 | -
M1PD: Mannitol-1-phosphate 5-dehydrogenase | D-Mannitol 1-phosphate + NAD+ <=> D-Fructose 6-phosphate + H+ + NADH | cytosol | 1.1.1.17 | WP_069366169.1 | -
MAN6PI: Mannose-6-phosphate isomerase | D-Mannose 6-phosphate <=> D-Fructose 6-phosphate | cytosol | 5.3.1.8 | WP_069366566.1 | -
XYLI2: Xylose isomerase | D-Glucose <=> D-Fructose | cytosol | 5.3.1.5 | WP_069365693.1 | -
AMANAPEr: N-acetylmannosamine 6-phosphate epimerase | N-Acetyl-D-mannosamine 6-phosphate <=> N-Acetyl-D-glucosamine 6-phosphate | cytosol | 5.1.3.9 | - | -
ALCD1: Alcohol dehydrogenase (methanol) | Methanol + NAD+ <=> Formaldehyde + H+ + NADH | cytosol | 1.1.1.244 | - | -
ALCD19: Alcohol dehydrogenase (glycerol) | D-Glyceraldehyde + H+ + NADH <=> Glycerol + NAD+ | cytosol | 1.1.1.72 | WP_069366751.1 | -
GLYK: Glycerol kinase | ATP + Glycerol => ADP + Glycerol 3-phosphate + H+ | cytosol | 2.7.1.30 | WP_069364500.1 | -
G3PT: Glycerol-3-phosphatase | Glycerol 3-phosphate + H2O => Glycerol + Phosphate | cytosol | 3.1.3.21 | WP_069363913.1 | -
ALCD4: Alcohol dehydrogenase (butanol) | NAD+ + Butanol <=> Butanal + H+ + NADH | cytosol | 1.1.1, 1.1.1.- | WP_069366751.1 | -
ALLTAMH: Allantoate amidohydrolase | Allantoate + 2 H+ + 2 H2O => CO2 + 2 Ammonium + (-)-Ureidoglycolate | cytosol | 3.5.3.9 | WP_084007487.1 | -
AMANK: N-acetyl-D-mannosamine kinase | N-Acetyl-D-mannosamine + ATP => N-Acetyl-D-mannosamine 6-phosphate + ADP + H+ | cytosol | 2.7.1.60 | WP_069364085.1 | -
ARABDI: L-fucose isomerase | D Arabinose <=> D-Ribulose | cytosol | 5.3.1.3 | WP_069365123.1 | -
ARAI: L-arabinose isomerase | L-Arabinose <=> L-Ribulose | cytosol | 5.3.1.4 | WP_069366209.1 | -
RBK_L1: L-ribulokinase (L-ribulose) | ATP + L-Ribulose => ADP + H+ + L-Ribulose 5-phosphate | cytosol | 2.7.1.16 | WP_069366210.1 | -
RBP4E: L-ribulose-phosphate 4-epimerase | L-Ribulose 5-phosphate <=> D-Xylulose 5-phosphate | cytosol | 5.1.3.4 | WP_069366211.1 | -
BGLA1: 6-phospho-beta-glucosidase | H2O + 6pgg c => D-Glucose 6-phosphate + D-Glucose | cytosol | - | WP_069366235.1 | -
CDGUNPD: 3,5-cyclic-nucleotide phosphodiesterase | H2O + Cyclic diguanosine monophosphate => H+ + 5-Phosphoguanylyl(3->5)guanosine | cytosol | - | WP_069363905.1 or WP_069364054.1 or WP_069364143.1 or WP_069365325.1 or WP_069365913.1 or WP_069365964.1 or WP_069366594.1 or WP_084007147.1 or WP_084007158.1 or WP_084007232.1 or WP_084007344.1 or WP_084007483.1 | -
CYTDH: Cytidine hydrolase | Cytidine + H2O => Cytosine + D-Ribose | cytosol | 3.2.2.8 | WP_084007435.1 | -
RBK: Ribokinase | ATP + D-Ribose => ADP + H+ + Alpha-D-Ribose 5-phosphate | cytosol | 2.7.1.15 | WP_069363922.1 | -
PPM: Phosphopentomutase | Alpha-D-Ribose 1-phosphate <=> Alpha-D-Ribose 5-phosphate | cytosol | 5.4.2, 5.4.2.2, 5.4.2.7 | WP_069364793.1 | -
R5PP: Ribose 5-phosphate phosphatase | H2O + Alpha-D-Ribose 5-phosphate => Phosphate + D-Ribose | cytosol | - | WP_069363913.1 | -
DDGLK: 2-dehydro-3-deoxygluconokinase | 2-Dehydro-3-deoxy-D-gluconate + ATP => 2-Dehydro-3-deoxy-D-gluconate 6-phosphate + ADP + H+ | cytosol | 2.7.1.45 | WP_069363790.1 | -
DRBK: Deoxyribokinase | ATP + Deoxyribose => 2-Deoxy-D-ribose 5-phosphate + ADP + H+ | cytosol | 2.7.1.15 | WP_069363922.1 | -
DRPA: Deoxyribose-phosphate aldolase | 2-Deoxy-D-ribose 5-phosphate => Acetaldehyde + Glyceraldehyde 3-phosphate | cytosol | 4.1.2.4 | WP_069365839.1 | -
ALDD2x: Aldehyde dehydrogenase (acetaldehyde, NAD) | Acetaldehyde + H2O + NAD+ => Acetate + 2 H+ + NADH | cytosol | 1.2.1.5 | WP_069364948.1 | -
TGBPA: Tagatose-bisphosphate aldolase | D-Tagatose 1,6-biphosphate <=> Dihydroxyacetone phosphate + Glyceraldehyde 3-phosphate | cytosol | 4.1.2.40 | - | -
PPM2: Phosphopentomutase 2 (deoxyribose) | 2-Deoxy-D-ribose 1-phosphate <=> 2-Deoxy-D-ribose 5-phosphate | cytosol | 5.4.2.7 | WP_069364793.1 | -
FFSD: Beta-fructofuranosidase | H2O + Sucrose 6-phosphate => D-Fructose + D-Glucose 6-phosphate | cytosol | 3.2.1.26 | WP_069363669.1 | -
FRUK: Fructose-1-phosphate kinase | ATP + D-Fructose 1-phosphate => ADP + D-Fructose 1,6-bisphosphate + H+ | cytosol | 2.7.1.56 | WP_084007175.1 | -
GALS3: A-galactosidase (melibiose) | H2O + Melibiose => D-Galactose + D-Glucose | cytosol | 3.2.1.22 | WP_069364063.1 or WP_069366134.1 | -
GALKr: Galactokinase | ATP + D-Galactose <=> ADP + Alpha-D-Galactose 1-phosphate + H+ | cytosol | 2.7.1.6 | WP_069366133.1 | -
UGLT: UDPglucose--hexose-1-phosphate uridylyltransferase | Alpha-D-Galactose 1-phosphate + UDPglucose <=> D-Glucose 1-phosphate + UDPgalactose | cytosol | 2.7.7.12 | - | -
UDPG4E: UDPglucose 4-epimerase | UDPglucose <=> UDPgalactose | cytosol | 5.1.3.2 | WP_069363617.1 or WP_069366132.1 | -
GLCRD: Glucarate dehydratase | D-Glucarate => 5-Dehydro-4-deoxy-D-glucarate + H2O | cytosol | 4.2.1.40 | - | -
GLCRAL: 5-dehydro-4-deoxyglucarate aldolase | 5-Dehydro-4-deoxy-D-glucarate => 2-Hydroxy-3-oxopropanoate + Pyruvate | cytosol | 4.1.2.20 | WP_069365516.1 | -
HPYRI: Hydroxypyruvate isomerase | Hydroxypyruvate <=> 2-Hydroxy-3-oxopropanoate | cytosol | 5.3.1.22 | - | -
GLTPD: Galactitol-1-phosphate dehydrogenase | Galactitol 1-phosphate + NAD+ <=> H+ + NADH + D-Tagatose 6-phosphate | cytosol | 1.1.1.251, 1.1.1. | - | -
PFK_2: Phosphofructokinase | ATP + D-Tagatose 6-phosphate => ADP + H+ + D-Tagatose 1,6-biphosphate | cytosol | 2.7.1.56 | WP_069364366.1 or WP_069364976.1 | -
HPYRRx: Hydroxypyruvate reductase (NADH) | H+ + Hydroxypyruvate + NADH => (R)-Glycerate + NAD+ | cytosol | 1.1.1.81 | WP_069364153.1 or WP_069365728.1 | -
HPYRRy: Hydroxypyruvate reductase (NADPH) | H+ + Hydroxypyruvate + NADPH => (R)-Glycerate + NADP+ | cytosol | 1.1.1.81 | WP_069364153.1 or WP_069365728.1 | -
INOSR: Ketoinositol reductase | Myo-Inositol + NADP+ <=> H+ + NADPH + 2-Inosose | cytosol | - | WP_069364112.1 | -
LACZ: B-galactosidase | H2O + Lactose => D-Galactose + D-Glucose | cytosol | 3.2.1.23 | WP_069366136.1 or WP_069366147.1 | -
MCITD: 2-methylcitrate dehydratase | 2-Methylcitrate => Cis-2-Methylaconitate + H2O | cytosol | 4.2.1.79 | - | -
MICITDr: 2-methylisocitrate dehydratase | Cis-2-Methylaconitate + H2O <=> Methylisocitrate | cytosol | 4.2.1.99 | WP_069363973.1 | -
MLTG5: Maltodextrin glucosidase (maltoheptaose) | H2O + Maltoheptaose => D-Glucose + Maltohexaose | cytosol | 3.2.1.20 | WP_069364063.1 or WP_069364600.1 | -
MLTG4: Maltodextrin glucosidase (maltohexaose) | H2O + Maltohexaose => D-Glucose + Maltopentaose | cytosol | 3.2.1.20 | WP_069364063.1 or WP_069364600.1 | -
MLTG3: Maltodextrin glucosidase (maltopentaose) | H2O + Maltopentaose => D-Glucose + Maltotetraose | cytosol | 3.2.1.74 | WP_069364063.1 or WP_069364600.1 | -
MLTG2: Maltodextrin glucosidase (maltotetraose) | H2O + Maltotetraose => D-Glucose + Maltotriose | cytosol | - | WP_069364063.1 or WP_069364600.1 | -
MLTG1: Maltodextrin glucosidase (maltotriose) | H2O + Maltotriose => D-Glucose + Maltose | cytosol | 3.2.1.20 | WP_069364063.1 or WP_069364600.1 | -
MTI: Maltose trehalose isomerase | Trehalose <=> Maltose | cytosol | 5.4.99.16 | WP_069364763.1 | -
MMCD: Methylmalonyl-CoA decarboxylase | H+ + (S)-Methylmalonyl-CoA => CO2 + Propanoyl-CoA | cytosol | 4.1.1.9 | - | -
POR3b: Pyruvate synthase | 2-Oxobutanoate + CoA + Ferredoxin (oxidized form 4:2) <=> CO2 + H+ + Propanoyl-CoA + Ferredoxin (reduced form 4:2) | cytosol | - | - | -
VOR1b: 4-methyl-2-oxopentaoate dehydrogenase (ferredoxin) | 4-Methyl-2-oxopentanoate + CoA + Ferredoxin (oxidized form 4:2) <=> CO2 + H+ + Isovaleryl-CoA + Ferredoxin (reduced form 4:2) | cytosol | - | - | -
OCOAT2r: 3-oxoacid CoA-transferase (Succinyl-CoA: 3-methylbutanoate) | Succinyl-CoA + 3-Methylbutanoic acid <=> Succinate + Isovaleryl-CoA | cytosol | - | WP_084007420.1 | -
PTA2: Phosphate acetyltransferase | Phosphate + Propanoyl-CoA => CoA + Propanoyl phosphate | cytosol | 2.3.1.8 | WP_069363679.1 | -
PPAKr: Propionate kinase | ADP + Propanoyl phosphate <=> ATP + Propionate (n-C3:0) | cytosol | 2.7.2.15 | WP_069364351.1 | -
PGLYCP: Phosphoglycolate phosphatase | 2-Phosphoglycolate + H2O => Glycolate + Phosphate | cytosol | 3.1.3.18 | WP_069364088.1 or WP_069365477.1 | -
PMANM: Phosphomannomutase | D-Mannose 1-phosphate <=> D-Mannose 6-phosphate | cytosol | 5.4.2.8 | WP_069364502.1 | -
SUCR: Sucrose hydrolyzing enzyme | H2O + Sucrose => D-Fructose + D-Glucose | cytosol | 3.2.1.48 | WP_069364600.1 | -
TRE6PH: Trehalose-6-phosphate hydrolase | H2O + Alpha,alpha'-Trehalose 6-phosphate => D-Glucose 6-phosphate + D-Glucose | cytosol | 3.2.1.93 | WP_069364600.1 | -
URIH: Uridine hydrolase | H2O + Uridine => D-Ribose + Uracil | cytosol | 3.2.2.3 | WP_084007435.1 | -
XYLI1: Xylose isomerase | D-Xylose <=> D-Xylulose | cytosol | 5.3.1.5 | WP_069365693.1 | -
XYLK: Xylulokinase | ATP + D-Xylulose => ADP + H+ + D-Xylulose 5-phosphate | cytosol | 2.7.1.17 | WP_069365692.1 | -